L-tryptophan degradation via kynurenine pathway in Paraburkholderia rhizosphaerae

Class: Amino-acid degradation. Proteins placed by automatic annotation (unreviewed entries).

Sub-pathway: L-kynurenine from L-tryptophan
Step 1 of 2: tryptophan 2,3-dioxygenase (EC 1.13.11.11). Genes: kynA (BX592_10350, A0A4R8M1S2)
  L-tryptophan + O2 = N-formyl-L-kynurenine [RHEA:24536]
Step 2 of 2: arylformamidase (EC 3.5.1.9). Genes: kynB (BX592_10348, A0A4R8LYA0)
  N-formyl-L-kynurenine + H2O = L-kynurenine + formate + H(+) [RHEA:13009]
